# Cell cycle organisation > DNA replication > telomere replication > telomere integrity maintenance complex > component CTC1

Organism: Musa acuminata
Source: MapMan bin assignment (PLAZA 5.0)

Genes assigned to this bin (1):
- Ma03_g06060

Identifier: 13.2.5.2.3
Parent bin: Cell cycle organisation > DNA replication > telomere replication > telomere integrity maintenance complex
